NAD biosynthesis in Denitratisoma oestradiolicum DSM 16959

Genome GCF_902813185.1 (Betaproteobacteria); 6 of 9 orthologous groups present.

- NadB, Aspartate oxidase (COG0029; EC 1.4.3.16): DENOEST_RS10450 (WP_145770911.1, 530 aa)
- NadA, Quinolinate synthase (COG0379; EC 2.5.1.72): DENOEST_RS18675 (WP_145770337.1, 365 aa)
- NadC, Nicotinate-nucleotide pyrophosphorylase (COG0157; EC 2.4.2.19): DENOEST_RS11240 (WP_145771376.1, 282 aa)
- NadD, Nicotinate mononucleotide adenylyltransferase (COG1057; EC 2.7.7.18): DENOEST_RS15220 (WP_145771849.1, 227 aa)
- NadE, NAD+ synthase (COG0171; EC 6.3.1.5): DENOEST_RS12625 (WP_145771194.1, 540 aa)
- PncC, Nicotinamide mononucleotide deamidase (COG1546; EC 3.5.1.42): DENOEST_RS18095 (WP_145770415.1, 170 aa)
Not found in this genome: PncB (COG1488), NadR (COG1056), NadR3 (COG3172)
